Pathway: Histidine metabolism - Fervidobacterium pennivorans
KEGG pathway fpe00340
Organism: Fervidobacterium pennivorans (Prokaryotes > Bacteria > Thermotogota > Fervidobacterium)
Genes are placed on KEGG's reference pathway by orthology. The organism may not use every step.
Class: Metabolism > Amino acid metabolism

## Histidine degradation, histidine => N-formiminoglutamate => glutamate (module M00045, complete in this genome)
1. L-Histidine => Urocanate. L-Histidine <=> Urocanate + Ammonia (R01168, EC 4.3.1.3). Catalysed by histidine ammonia-lyase: Ferpe_0368.
2. Urocanate => 4-Imidazolone-5-propanoate. 4-Imidazolone-5-propanoate <=> Urocanate + H2O (R02914, EC 4.2.1.49). Catalysed by urocanate hydratase: Ferpe_1855.
3. 4-Imidazolone-5-propanoate => N-Formimino-L-glutamate. 4-Imidazolone-5-propanoate + H2O <=> N-Formimino-L-glutamate (R02288, EC 3.5.2.7). Catalysed by imidazolonepropionase: Ferpe_0043.
4. N-Formimino-L-glutamate => N-Formyl-L-glutamate. Reaction R02286. No gene is listed for this step.
5. N-Formyl-L-glutamate => L-Glutamate. Reaction R00525. No gene is listed for this step.
* Alternative to steps 4-5: N-Formimino-L-glutamate <=> L-Glutamate. 5-Formiminotetrahydrofolate + L-Glutamate <=> Tetrahydrofolate + N-Formimino-L-glutamate (R02287, EC 2.1.2.5). Catalysed by glutamate formiminotransferase / 5-formyltetrahydrofolate cyclo-ligase: Ferpe_1011.

## Further reactions
* L-Histidinol phosphate => L-Histidinol. L-Histidinol phosphate + H2O <=> L-Histidinol + Orthophosphate (R03013, EC 3.1.3.15). Catalysed by histidinol-phosphatase (PHP family): Ferpe_0616.

## Modules complete in this genome
* Histidine degradation, histidine => N-formiminoglutamate => glutamate (M00045)
